Organism: Streptomyces hoynatensis. Proteins placed by automatic annotation (unreviewed entries).

Member: enoyl-[acyl-carrier-protein] reductase (NADH) (EC 1.3.1.9). Genes: fabI (D7294_13790, A0A3A9Z223)
  a 2,3-saturated acyl-[ACP] + NAD(+) = a (2E)-enoyl-[ACP] + NADH + H(+) [RHEA:10240]

Pathway: mycolic acid biosynthesis (lipid metabolism) in Streptomyces hoynatensis.
